Starch and sucrose metabolism - Silicimonas algicola
KEGG pathway salo00500
Organism: Silicimonas algicola (Prokaryotes > Bacteria > Alphaproteobacteria > Silicimonas)
Derived from the reference map by orthology, which does not show that the pathway is active here.
Class: Metabolism > Carbohydrate metabolism

[Trehalose biosynthesis, D-glucose-1P => trehalose (module M00565, complete in this genome)]
1) D-Glucose 1-phosphate => ADP-glucose. ATP + D-Glucose 1-phosphate <=> Diphosphate + ADP-glucose (R00948, EC 2.7.7.27). Catalysed by glucose-1-phosphate adenylyltransferase: glgC (EF888_01680).
2) ADP-glucose => Amylose. ADP-glucose + Amylose <=> ADP + Amylose (R02421, EC 2.4.1.21). Catalysed by starch synthase: glgA (EF888_01685).
3) Amylose <=> Starch (R02110, EC 2.4.1.18). Catalysed by 1,4-alpha-glucan branching enzyme: glgB (EF888_08310).
4) Starch => Maltodextrin. Starch + n H2O <=> (n+1) Maltodextrin (R11261, EC 3.2.1.68). Catalysed by isoamylase: glgX (EF888_01690), glgX (EF888_15755).
5) Maltodextrin <=> 1-alpha-D-[(1->4)-alpha-D-Glucosyl](n-1)-alpha-D-glucopyranoside (R01824, EC 5.4.99.15). Catalysed by (1->4)-alpha-D-glucan 1-alpha-D-glucosylmutase: treY (EF888_15740).
6) 1-alpha-D-[(1->4)-alpha-D-Glucosyl](n-1)-alpha-D-glucopyranoside => alpha,alpha-Trehalose. 1-alpha-D-[(1->4)-alpha-D-Glucosyl](n-1)-alpha-D-glucopyranoside + H2O <=> alpha,alpha-Trehalose + Maltodextrin (R11256, EC 3.2.1.141). Catalysed by maltooligosyltrehalose trehalohydrolase: treZ (EF888_15750).

[Glycogen degradation, glycogen => glucose-6P (module M00855, partly present)]
1) Starch => D-Glucose 1-phosphate. Starch + Orthophosphate <=> Amylose + D-Glucose 1-phosphate (R02111, EC 2.4.1.1). Catalysed by glycogen phosphorylase: EF888_01670; 4-alpha-glucanotransferase: malQ (EF888_15745).
2) D-Glucose 1-phosphate <=> D-Glucose 6-phosphate (R08639, EC 5.4.2.2). Catalysed by phosphoglucomutase: EF888_01945.

[Further reactions]
  D-Glucose 1-phosphate => UDP-glucose. UTP + D-Glucose 1-phosphate <=> Diphosphate + UDP-glucose (R00289, EC 2.7.7.9). Catalysed by UTP--glucose-1-phosphate uridylyltransferase: EF888_04570, galU (EF888_20940).
  D-Glucose => D-Glucose 6-phosphate. ATP + D-Glucose <=> ADP + D-Glucose 6-phosphate (R00299, EC 2.7.1.2). Catalysed by glucokinase: EF888_12295.
  D-Glucose 6-phosphate <=> D-Fructose 6-phosphate (R00771, EC 5.3.1.9). Catalysed by glucose-6-phosphate isomerase: EF888_11915.
  UDP-glucose + D-Glucose 6-phosphate => alpha,alpha'-Trehalose 6-phosphate. UDP-glucose + alpha-D-Glucose 6-phosphate <=> UDP + alpha,alpha'-Trehalose 6-phosphate (R02737, EC 2.4.1.15). Catalysed by trehalose 6-phosphate synthase: EF888_18810.
  alpha,alpha'-Trehalose 6-phosphate => alpha,alpha-Trehalose. alpha,alpha'-Trehalose 6-phosphate + H2O <=> alpha,alpha-Trehalose + Orthophosphate (R02778, EC 3.1.3.12). Catalysed by trehalose 6-phosphate phosphatase: otsB (EF888_18815).
  alpha-Maltose 1-phosphate => Amylose. alpha-Maltose 1-phosphate + Amylose(n) <=> Orthophosphate + Amylose(n+2) (R09994, EC 2.4.99.16). Catalysed by starch synthase (maltosyl-transferring): EF888_08320.
  Cellobiose => D-Glucose. Cellobiose + H2O <=> 2 D-Glucose (R00306, EC 3.2.1.21). Catalysed by beta-glucosidase: EF888_12290.
  Cellodextrin => Cellobiose + D-Glucose. Cellodextrin + (n-2) H2O <=> (n-2) D-Glucose + Cellobiose (R02887, EC 3.2.1.21). Catalysed by beta-glucosidase: EF888_12290.
  Starch <=> Dextrin + Maltose (R02112, EC 3.2.1.1). Catalysed by maltose alpha-D-glucosyltransferase / alpha-amylase: EF888_08065, treS (EF888_08315).
  Maltose => D-Glucose. Maltose + H2O <=> 2 D-Glucose (R00028, EC 3.2.1.20). Catalysed by alpha-glucosidase: EF888_01695, EF888_12265.
  Maltose <=> alpha,alpha-Trehalose (R01557, EC 5.4.99.16). Catalysed by maltose alpha-D-glucosyltransferase / alpha-amylase: EF888_08065, treS.
  Maltose => D-Glucose + Amylose. Amylose + n D-Glucose <=> n Maltose (R05196, EC 2.4.1.25). Catalysed by 4-alpha-glucanotransferase: malQ.
  Maltodextrin => Maltose. Maltodextrin + H2O <=> Maltose (R11262, EC 3.2.1.1). Catalysed by maltose alpha-D-glucosyltransferase / alpha-amylase: EF888_08065, treS.
  Sucrose => D-Glucose + D-Fructose. Sucrose + H2O <=> D-Fructose + D-Glucose (R00801, EC 3.2.1.20). Catalysed by alpha-glucosidase: EF888_01695, EF888_12265.
  D-Fructose => D-Fructose 6-phosphate. ATP + D-Fructose <=> ADP + D-Fructose 6-phosphate (R00760, EC 2.7.1.4). Catalysed by fructokinase: EF888_03680.
  beta-D-Glucoside => D-Glucose. beta-D-Glucoside + H2O <=> D-Glucose + ROH (R03527, EC 3.2.1.21). Catalysed by beta-glucosidase: EF888_12290.

[Modules complete in this genome]
  Trehalose biosynthesis, D-glucose-1P => trehalose (M00565)
  Glycogen biosynthesis, glucose-1P => glycogen/starch (M00854)
